Organism: Coffea canephora
Source: MapMan bin assignment (PLAZA 5.0)

Genes assigned to this bin (1):
- Cc00_g20470

MapMan bin: Protein translocation > mitochondrion > inner mitochondrion membrane TIM translocation system > component Tim21
Identifier: 23.2.3.6
Parent bin: Protein translocation > mitochondrion > inner mitochondrion membrane TIM translocation system
